Organism: Cepphus grylle. Proteins placed by automatic annotation (unreviewed entries).

Other members. Genes: Cyp7a1 (CEPGRY_R13476, A0A7L3S5Z1)

Pathway: bile acid biosynthesis (lipid metabolism) in Cepphus grylle.
